CTP biosynthesis via de novo pathway in Xenorhabdus eapokensis

Class: Pyrimidine metabolism. Proteins placed by automatic annotation (unreviewed entries).

Sub-pathway: UDP from UMP (UMPK route)
Step 1 of 1: UMP kinase (EC 2.7.4.22). Genes: pyrH (Xedl_01776, A0A1Q5TTG1)
  UMP + ATP = UDP + ADP [RHEA:24400]

Sub-pathway: CTP from UDP
Step 2 of 2: CTP synthase (glutamine hydrolyzing) (EC 6.3.4.2). Genes: pyrG (Xedl_01269, A0A1Q5TV63)
  UTP + L-glutamine + ATP + H2O = CTP + L-glutamate + ADP + phosphate + 2 H(+) [RHEA:26426]
  L-glutamine + H2O = L-glutamate + NH4(+) [RHEA:15889]
  UTP + NH4(+) + ATP = CTP + ADP + phosphate + 2 H(+) [RHEA:16597]
